EMBL GEMs Mesoplasma syrphidae ATCC 51578, a genome-scale metabolic model of Mesoplasma syrphidae ATCC 51578: subsystems with one or two reactions
The model file names no subsystems; reactions are grouped by the subsystem or pathway that their identifiers have in BiGG, VMH, KEGG or MetaCyc, so a group may be only a fragment of its pathway.

1. 4-Aminobutyraldehyde:NAD+ oxidoreductase, EC 1.2.1.3
   4-Aminobutanal + H2O + NADP+ → 4-Aminobutanoate + 2 H+ + NADPH  (cytosol)
Subsystem: Urea cycle and metabolism of amino groups

1. N-acetylglucosamine kinase, EC 2.7.1.59
   N-Acetyl-D-glucosamine + ATP → N-Acetyl-D-glucosamine 6-phosphate + ADP + H+  (cytosol)
   Genes: WP_027048313.1
Subsystem: Murein Recycling

1. Acetyl-CoA synthase (propionate), EC 6.2.1.17
   ATP + CoA + Propionate (n-C3:0) → AMP + Propanoyl-CoA + Diphosphate  (cytosol)
Subsystem: Propanoate metabolism

1. Deoxycytidine kinase, EC 2.7.1.145, 2.7.1.213, 2.7.1.74
   ATP + Deoxycytidine → ADP + DCMP + H+  (cytosol)
   Genes: WP_027047977.1
2. NAD kinase  dTTP, EC 2.7.1.23
   DTTP + NAD+ → DTDP + H+ + NADP+  (cytosol)
Subsystem: Nucleotides and nucleic acids

1. Adenylate kinase (d form)
   DAMP + DATP ⇌ 2 DADP  (cytosol)
   Genes: WP_027048430.1
Subsystem: Nucleotides

1. Pyruvate dehydrogenase (dihydrolipoamide dehydrogenase) reversible, EC 1.8.1.4
   NAD+ + Dihydrolipoamide → H+ + NADH + Lipoamide  (cytosol)
   Genes: WP_084497579.1
2. Oxoglutarate dehydrogenase (lipoamide), EC 1.2.4.2
   2-Oxoglutarate + H+ + Lipoamide ⇌ CO2 + S Succinyldihydrolipoamide  (cytosol)
Subsystem: TCA cycle

1. Oxoglutarate dehydrogenase (dihydrolipoamide S-succinyltransferase), EC 2.3.1.61
   CoA + S Succinyldihydrolipoamide → Succinyl-CoA + Dihydrolipoamide  (cytosol)
2. Succinyl-CoA synthetase (ADP-forming), EC 6.2.1.5
   ATP + CoA + Succinate ⇌ ADP + Phosphate + Succinyl-CoA  (cytosol)
Subsystem: Citric Acid Cycle

1. L-alanine dehydrogenase, EC 1.4.1.1
   L-Alanine + H2O + NAD+ → H+ + NADH + Ammonium + Pyruvate  (cytosol)
   Genes: WP_027048334.1
2. LL-diaminopimelate aminotransferase, EC 2.6.1.83
   LL-2,6-Diaminoheptanedioate + 2-Oxoglutarate → L-Glutamate + H+ + H2O + 2,3,4,5-Tetrahydrodipicolinate  (cytosol)
Subsystem: Amino Acid Metabolism

1. S-adenosylmethione:2-demthylmenaquinone methyltransferase (menaquinone 8)
   2-Demethylmenaquinone 8 + S-Adenosyl-L-methionine + H+ → S-Adenosyl-L-homocysteine + Menaquinol 8  (cytosol)
Subsystem: Ubiquinone Biosynthesis

1. Benzoate CoA ligase, EC 6.2.1.25
   ATP + CoA + 4 H+ + Benzoate → AMP + Diphosphate + Benzoyl-CoA  (cytosol)
2. Benzoylsuccinyl-CoA thiolase
   CoA + 4 H+ + O-Succinylbenzoyl-CoA ⇌ Succinyl-CoA + Benzoyl-CoA  (cytosol)
Subsystem: Aromatic Compound degradation

1. Calcium transport via ABC system, EC 3.6.3.8
   ATP [cytosol] + H2O [cytosol] + Calcium [extracellular space] → ADP [cytosol] + Calcium [cytosol] + H+ [cytosol] + Phosphate [cytosol]
   Genes: WP_051591883.1
2. Thioredoxin reductase (NADPH), EC 1.8.1.9
   H+ + NADPH + Oxidized thioredoxin → NADP+ + Reduced thioredoxin  (cytosol)
   Genes: WP_027048223.1 or WP_027048611.1
Subsystem: Oxidative Phosphorylation

1. Deoxyadenosine kinase, EC 2.7.1.76
   ATP + Deoxyadenosine → ADP + DAMP + H+  (cytosol)
   Genes: WP_027047977.1
Subsystem: Purine metabolism

1. D Fructose 1 phosphate D glyceraldehyde 3 phosphate lyase, EC 4.1.2.13
   D-Fructose 1-phosphate ⇌ Dihydroxyacetone phosphate + D-Glyceraldehyde  (cytosol)
   Genes: WP_027048382.1
Subsystem: Fructose and mannose metabolism

1. Glycine-cleavage complex, EC 1.4.4.2
   Glycine + H+ + Lipoylprotein → CO2 + S Aminomethyldihydrolipoylprotein  (cytosol)
Subsystem: Glycine, serine and threonine metabolism

1. Glycine cleavage complex, EC 2.1.2.10
   5,6,7,8-Tetrahydrofolate + S Aminomethyldihydrolipoylprotein → 5,10-Methylenetetrahydrofolate + Ammonium + Dihydrolipolprotein  (cytosol)
Subsystem: One carbon pool by folate

1. Glycine hydroxymethyltransferase, reversible, EC 2.1.2.1
   L-Serine + 5,6,7,8-Tetrahydrofolate ⇌ Glycine + H2O + 5,10-Methylenetetrahydrofolate  (cytosol)
   Genes: WP_027048252.1
2. L-serine deaminase, EC 4.3.1.19
   L-Serine → Ammonium + Pyruvate  (cytosol)
   Genes: WP_027048336.1
Subsystem: Glycine and Serine Metabolism

1. Glycerate kinase, EC 2.7.1.31
   ATP + (R)-Glycerate → 3-Phospho-D-glycerate + ADP + H+  (cytosol)
Subsystem: Glyoxylate Metabolism

1. Hydroxyacylglutathione hydrolase, EC 3.1.2.6
   H2O + (R)-S-Lactoylglutathione → Reduced glutathione + H+ + D-Lactate  (cytosol)
   Genes: WP_036256483.1
2. Methylglyoxal synthase, EC 4.2.3.3
   Dihydroxyacetone phosphate → Methylglyoxal + Phosphate  (cytosol)
   Genes: none (spontaneous)
Subsystem: Methylglyoxal Metabolism

1. Glyoxalase I; Ni-dependent, EC 4.4.1.5
   (R)-S-Lactoylglutathione ⇌ Reduced glutathione + Methylglyoxal  (cytosol)
Subsystem: Calvin cycle/Pentose phosphate pathway

1. Ferredoxin NADPH linked hydrogenase
   2 H2 + NADP+ + Ferredoxin (oxidized form 4:2) ⇌ 3 H+ + NADPH + Ferredoxin (reduced form 4:2)  (cytosol)
Subsystem: Energy Metabolism

1. Indole 3 pyruvate decarboxylase, EC 4.1.1.74
   H+ + Indolepyruvate ⇌ CO2 + Indole 3 acetaldehyde  (cytosol)
Subsystem: Tyrosine, Tryptophan, and Phenylalanine Metabolism

1. 2C-methyl-D-erythritol 2,4 cyclodiphosphate dehydratase
   2-C-methyl-D-erythritol 2,4-cyclodiphosphate + H+ → 1-hydroxy-2-methyl-2-(E)-butenyl 4-diphosphate + H2O  (cytosol)
Subsystem: Polyprenyl Metabolism

1. Mannitol dehydrogenase (fructose), EC 1.1.1.67
   NAD+ + D-Mannitol → D-Fructose + H+ + NADH  (cytosol)
2. Mannitol dehydrogenase, EC 1.1.1.255
   NAD+ + D-Mannitol ⇌ H+ + D-Mannose + NADH  (cytosol)
Subsystem: Mannitol Metabolism

1. 5,10-methylenetetrahydrofolate reductase (FADH2), EC 1.7.99.5
   FADH2 + H+ + 5,10-Methylenetetrahydrofolate → 5-Methyltetrahydrofolate + FAD  (cytosol)
2. Phosphopantothenate-cysteine ligase, EC 6.3.2.5
   D-4'-Phosphopantothenate + CTP + L-Cysteine → N-((R)-4-Phosphopantothenoyl)-L-cysteine + CDP + H+ + Phosphate  (cytosol)
Subsystem: Vitamins and Cofactor Biosynthesis

1. 5,10-methylenetetrahydrofolate reductase (Ferredoxin) Electron bifurcating
   H+ + 5,10-Methylenetetrahydrofolate + 2 NADH + Ferredoxin (oxidized form 4:2) ⇌ 5-Methyltetrahydrofolate + 2 NAD+ + Ferredoxin (reduced form 4:2)  (cytosol)
Subsystem: Wood Ljungadhl Pathway

1. NAPRTase, EC 2.4.2.11
   H+ + Nicotinate + 5-Phospho-alpha-D-ribose 1-diphosphate → Nicotinate D-ribonucleotide + Diphosphate  (cytosol)
   Genes: WP_027048469.1
Subsystem: Nicotinate and nicotinamide metabolism

1. Nucleoside-triphosphatase (ATP), EC 3.6.4.9
   ATP + H2O → ADP + H+ + Phosphate  (cytosol)
   Genes: WP_027048015.1 or WP_027048496.1 or WP_051591879.1
2. ATP maintenance requirement, EC 3.6.1.15, 3.6.1.3, 3.6.1.5
   ATP + H2O → ADP + H+ + Phosphate  (cytosol)
   Genes: none (spontaneous)
Subsystem: Biomass and maintenance functions

1. Inorganic diphosphatase, EC 3.6.1.1
   H2O + Diphosphate → H+ + 2 Phosphate  (cytosol)
   Genes: WP_027047980.1
Subsystem: Anaplerotic Reactions

1. Phosphoribosylpyrophosphate synthetase, EC 2.7.6.1
   ATP + Alpha-D-Ribose 5-phosphate ⇌ AMP + H+ + 5-Phospho-alpha-D-ribose 1-diphosphate  (cytosol)
   Genes: WP_027048342.1
Subsystem: Histidine metabolism

1. Pyridoxine oxidase, EC 1.4.3.5
   O2 + Pyridoxine → Hydrogen peroxide + Pyridoxal  (cytosol)
Subsystem: Vitamin B6 metabolism

1. Pyridoxal oxidase, EC 1.4.3.5
   2 Hydrogen peroxide + Pyridoxamine → 2 H2O + Ammonium + 0.5 O2 + Pyridoxal  (cytosol)
Subsystem: Pyridoxine Metabolism

1. Raffinose hydrolyzing enzyme, EC 3.2.1.26
   H2O + Raffinose → D-Fructose + Melibiose  (cytosol)
   Genes: WP_027048535.1
Subsystem: Raffinose Metabolism

1. Serine-pyruvate aminotransferase, EC 2.6.1.51
   Pyruvate + L-Serine ⇌ L-Alanine + Hydroxypyruvate  (cytosol)
Subsystem: Alanine, aspartate and glutamate metabolism

1. L-threonine deaminase, EC 4.3.1.19
   L-Threonine → 2-Oxobutanoate + Ammonium  (cytosol)
   Genes: WP_027048336.1
Subsystem: Valine, leucine, and isoleucine metabolism

1. Tryptophan transaminase, EC 2.6.1.27
   2-Oxoglutarate + L-Tryptophan ⇌ L-Glutamate + Indolepyruvate  (cytosol)
   Genes: WP_051591895.1
Subsystem: Tryptophan metabolism